Reactions with no subsystem in Vibrio fluvialis PG41
Subsystem of AGORA2 Vibrio fluvialis PG41, a genome-scale metabolic model of Vibrio fluvialis PG41, version 2.01. It holds 19 reactions and 16 genes.

reaction | equation | compartment | EC | gene rule | PMID
ATP synthase (four protons for one ATP), periplasmatic | ADP [cytosol] + 4 H+ [periplasm] + phosphate [cytosol] => ATP [cytosol] + H2O [cytosol] + 3 H+ [cytosol] | several | - | - | -
cytochrome-c oxidase (2 protons) | 2 Ferrocytochrome C + 2 H+ + 0.5 O2 => 2 Ferricytochrome c + H2O | cytosol | 1.9.3.1 | ((g.210314.CDS.1274)) or ((g.210314.CDS.3913)) or ((g.210314.CDS.1900)) or ((g.210314.CDS.3699)) or ((g.210314.CDS.3346)) or ((g.210314.CDS.3058)) or ((g.210314.CDS.1680)) | -
cytochrome-c oxidase (H+/e- = 2), periplasmatic | 2 Ferrocytochrome C [cytosol] + 6 H+ [cytosol] + 0.5 O2 [cytosol] => 2 Ferricytochrome c [cytosol] + H2O [cytosol] + 4 H+ [periplasm] | several | - | - | -
cytochrome oxidase bd (ubiquinol-8: 2 protons), periplasmatic | 2 H+ [cytosol] + 0.5 O2 [cytosol] + Ubiquinol-8 [cytosol] => H2O [cytosol] + 2 H+ [periplasm] + Ubiquinone-8 [cytosol] | several | - | - | -
Fe2 NAD oxidoreductase | 2 Fe2+ + H+ + NAD+ <=> 2 Fe3+ + NADH | cytosol | - | g.210314.CDS.4399 | -
biomass329 | 0.0030965 10-Formyltetrahydrofolate + 0.0030965 2-Demethylmenaquinone 8 + 0.0030965 5-Methyltetrahydrofolate + 0.0030965 acyl carrier protein + 0.025011 Peptidoglycan polymer (n subunits) + 0.0030965 Adenosylcobalamin + 0.42793 L-alanine + 0.0030965 S-Adenosyl-L-methionine + 0.2467 L-arginine + 0.20083 L-asparagine + 0.20083 L-aspartate + 40.1102 ATP + 0.0030965 calcium(2+) + 0.0030965 Chloride + 0.010648 cardiolipin (tetraoctadecanoyl, n-C18:0) + 0.010648 cardiolipin (14-methyl-hexadecanoyl, anteiso-C17) + 0.010648 cardiolipin (15-methyl-hexadecanoyl, iso-C17) + 0.0030965 CoA + 0.0030965 Co2+ + 0.025011 core oligosaccharide lipid A + 0.084104 CTP + 0.0030965 Cu2+ + 0.076146 L-cysteine + 0.016619 dATP + 0.015423 dCTP + 0.015423 dGTP + DNA replication + 0.02504 dTDP-L-rhamnose + 0.016619 dTTP + 0.0030965 FAD + 0.0030965 Fe2+ + 0.0030965 Fe3+ + 0.21909 L-glutamine + 0.21909 L-glutamate + 0.50987 Glycine + 0.0030965 Reduced glutathione + 0.13541 GTP + 35.5403 H2O + 0.079264 L-histidine + 0.2418 L-isoleucine + 0.0030965 potassium + 0.02504 KDO(2)-lipid IV(A) with laurate + 0.37539 L-leucine + 0.28544 L-lysine + 0.1278 L-methionine + 0.0030965 magnesium + 0.0030965 Mn2+ + 0.0030965 Menaquinone 8 + 0.0030965 NAD+ + 0.0030965 NADP+ + 0.010648 phosphatidylethanolamine (dioctadecanoyl, n-C18:0) + 0.010648 Phosphatidylethanolamine (14-methyl-hexadecanoyl, anteiso-C17) + 0.010648 Phosphatidylethanolamine (15-methyl-hexadecanoyl, iso-C17) + 0.010648 Phosphatidylglycerol (dioctadecanoyl, n-C18:0) + 0.010648 Phosphatidylglycerol (14-methyl-hexadecanoyl, anteiso-C17) + 0.010648 Phosphatidylglycerol (15-methyl-hexadecanoyl, iso-C17) + 0.15452 L-phenylalanine + 0.0030965 Protoheme + 0.18435 L-proline + Protein biosynthesis + 0.0030965 Putrescine + 0.0030965 Pyridoxal 5-phosphate + 0.0030965 Ubiquinone-8 + 0.0030965 Riboflavin + RNA transcription + 0.17946 L-serine + 0.0030965 Siroheme + 0.0030965 sulfate + 0.0030965 Spermidine + 0.0030965 5,6,7,8-Tetrahydrofolate + 0.0030965 Thiamine diphosphate + 0.21107 L-threonine + 0.047202 L-tryptophan + 0.12068 L-tyrosine + 0.025011 Undecaprenyl diphosphate + 0.090832 UTP + 0.35223 L-valine + 0.0030965 Zinc => 0.025011 Peptidoglycan polymer (n-1 subunits) + 40 ADP + 0.0030965 apoprotein + Produced biomass + 0.0030965 Cobinamide + 0.0030965 5,6-Dimethylbenzimidazole + 40 H+ + 39.9969 phosphate + 0.4846 Diphosphate | cytosol | - | - | -
flavin reductase (NAD) | H+ + NADH + Riboflavin => NAD+ + Reduced riboflavin | cytosol | 1.5.1.36, 1.5.1.41 | g.210314.CDS.853 | -
ferredoxin oxidoreductase | Reduced ferredoxin + NADP+ <=> Oxidized ferredoxin + H+ + NADPH | cytosol | 1.18.1.2 | g.210314.CDS.285 | -
hydrogenase (ubiquinone-8: 2 protons), periplasmatic | Hydrogen [cytosol] + 2 H+ [cytosol] + Ubiquinone-8 [cytosol] => 2 H+ [periplasm] + Ubiquinol-8 [cytosol] | several | - | - | -
NADH dehydrogenase (ubiquinone-8 ) | H+ + NADH + Ubiquinone-8 => NAD+ + Ubiquinol-8 | cytosol | 1.6.5.3 | g.210314.CDS.488 | -
Nitrate reductase (Ubiquinol-8), periplasmatic | 2 H+ [cytosol] + Nitrate [cytosol] + Ubiquinol-8 [cytosol] => H2O [cytosol] + 2 H+ [periplasm] + Nitrite [cytosol] + Ubiquinone-8 [cytosol] | several | - | - | -
nitrite Reductase (NADH) | 5 H+ + 3 NADH + Nitrite => 2 H2O + 3 NAD+ + Ammonium | cytosol | 1.7.1.15 | (g.210314.CDS.1789 or g.210314.CDS.2235) and (g.210314.CDS.2863) and (g.210314.CDS.1949 or g.210314.CDS.2114) | -
Nitrite reductase (NADP) | 5 H+ + 3 NADPH + Nitrite => 2 H2O + 3 NADP+ + Ammonium | cytosol | 1.7.1.4 | ((g.210314.CDS.2114 or g.210314.CDS.1949)) or ((g.210314.CDS.1789 or g.210314.CDS.2235)) | -
cytochrome oxidase bd (menaquinol-8: 2 protons), periplasmatic | 2 H+ [cytosol] + Menaquinol 8 [cytosol] + 0.5 O2 [cytosol] => H2O [cytosol] + 2 H+ [periplasm] + Menaquinone 8 [cytosol] | several | - | - | -
NADH dehydrogenase (menaquinone-8 & 0 protons) | H+ + Menaquinone 8 + NADH => Menaquinol 8 + NAD+ | cytosol | 1.6.5.3 | g.210314.CDS.488 | -
Nitrate reductase (Menaquinol-8), periplasmatic | 2 H+ [cytosol] + Menaquinol 8 [cytosol] + Nitrate [cytosol] => H2O [cytosol] + 2 H+ [periplasm] + Menaquinone 8 [cytosol] + Nitrite [cytosol] | several | - | - | -
Trimethylamine N-oxide reductase menaquinol 8 (extracellular) irreversible, periplasmatic | H+ [periplasm] + Menaquinol 8 [cytosol] + Trimethylamine N-oxide [periplasm] => H2O [periplasm] + Menaquinone 8 [cytosol] + trimethylamine [periplasm] | several | - | - | -
Trimethylamine N-oxide reductase demethylmenaquinol 8 (extracellular), periplasmatic | 2-Demethylmenaquinol 8 [cytosol] + H+ [periplasm] + Trimethylamine N-oxide [periplasm] <=> 2-Demethylmenaquinone 8 [cytosol] + H2O [periplasm] + trimethylamine [periplasm] | several | - | - | -
NADH dehydrogenase (demethylmenaquinone-8 & 0 protons) | 2-Demethylmenaquinone 8 + H+ + NADH => 2-Demethylmenaquinol 8 + NAD+ | cytosol | 1.6.5.3 | g.210314.CDS.488 | -

Genes: g.210314.CDS.1274, g.210314.CDS.3913, g.210314.CDS.1900, g.210314.CDS.3699, g.210314.CDS.3346, g.210314.CDS.3058, g.210314.CDS.1680, g.210314.CDS.4399, g.210314.CDS.853, g.210314.CDS.285, g.210314.CDS.488, g.210314.CDS.1789, g.210314.CDS.2235, g.210314.CDS.2863, g.210314.CDS.1949, g.210314.CDS.2114